Organism: Pelecanus crispus. Proteins placed by automatic annotation (unreviewed entries).

Member: diphthine--ammonia ligase (EC 6.3.1.14). Genes: N334_13551 (A0A091TTI8)
  diphthine-[translation elongation factor 2] + NH4(+) + ATP = diphthamide-[translation elongation factor 2] + AMP + diphosphate + H(+) [RHEA:19753]
Member: diphthine methyl ester synthase (EC 2.1.1.314). Genes: N334_13321 (A0A091SIB7)
  2-[(3S)-amino-3-carboxypropyl]-L-histidyl-[translation elongation factor 2] + 4 S-adenosyl-L-methionine = diphthine methyl ester-[translation elongation factor 2] + 4 S-adenosyl-L-homocysteine + 3 H(+) [RHEA:42652]

Pathway: peptidyl-diphthamide biosynthesis (protein modification) in Pelecanus crispus.
